Organism: Anaerotignum propionicum DSM 1682 X2, genome GCF_001561955.1 (Clostridia); 11 of 12 orthologous groups of one pathway present.

- ArgJ, Glutamate N-acetyltransferase (ornithine transacetylase) (COG1364; EC 2.3.1.1;EC 2.3.1.35): CPRO_RS00165 (WP_066046532.1, 404 aa)
  L-glutamate + acetyl-CoA = N-acetyl-L-glutamate + CoA + H(+); N(2)-acetyl-L-ornithine + L-glutamate = N-acetyl-L-glutamate + L-ornithine
- ArgB, N-acetylglutamate kinase (COG0548; EC 2.7.2.8): CPRO_RS00160 (WP_066046530.1, 285 aa)
  N-acetyl-L-glutamate + ATP = N-acetyl-L-glutamyl 5-phosphate + ADP
- ArgC, N-acetyl-gamma-glutamylphosphate reductase (COG0002; EC 1.2.1.38): CPRO_RS00170 (WP_066046535.1, 309 aa)
  N-acetyl-L-glutamate 5-semialdehyde + phosphate + NADP(+) = N-acetyl-L-glutamyl 5-phosphate + NADPH + H(+)
- ArgD, Acetylornithine aminotransferase (COG0160; EC 2.6.1.11): CPRO_RS07295 (WP_066049743.1, 449 aa)
  N(2)-acetyl-L-ornithine + 2-oxoglutarate = N-acetyl-L-glutamate 5-semialdehyde + L-glutamate
- ArgD, Acetylornithine aminotransferase (COG4992; EC 2.6.1.11;EC 2.6.1.17): CPRO_RS00155 (WP_066046528.1, 390 aa), CPRO_RS07090 (WP_066049637.1, 450 aa)
  N(2)-acetyl-L-ornithine + 2-oxoglutarate = N-acetyl-L-glutamate 5-semialdehyde + L-glutamate; N-succinyl-(2S,6S)-2,6-diaminopimelate + 2-oxoglutarate = (S)-2-succinylamino-6-oxoheptanedioate + L-glutamate
- ArgE, Acetylornithine deacetylase (COG0624; EC 3.5.1.16): CPRO_RS08830 (WP_066050565.1, 462 aa), CPRO_RS10480 (WP_066051440.1, 420 aa)
  N(2)-acetyl-L-ornithine + H2O = L-ornithine + acetate
- CarA, Carbamoylphosphate synthase small subunit (COG0505; EC 6.3.5.5): CPRO_RS00145 (WP_066046524.1, 362 aa)
  hydrogencarbonate + L-glutamine + 2 ATP + H2O = carbamoyl phosphate + L-glutamate + 2 ADP + phosphate + 2 H(+)
- CarB, Carbamoylphosphate synthase large subunit (COG0458; EC 6.3.5.5): CPRO_RS00140 (WP_066046522.1, 1345 aa), CPRO_RS11460 (WP_066051916.1, 1057 aa)
  hydrogencarbonate + L-glutamine + 2 ATP + H2O = carbamoyl phosphate + L-glutamate + 2 ADP + phosphate + 2 H(+)
- ArgF, Ornithine carbamoyltransferase (COG0078; EC 2.1.3.3): CPRO_RS00150 (WP_066046526.1, 301 aa)
  carbamoyl phosphate + L-ornithine = L-citrulline + phosphate + H(+)
- ArgG, Argininosuccinate synthase (COG0137; EC 6.3.4.5): CPRO_RS14310 (WP_066053324.1, 405 aa)
  L-citrulline + L-aspartate + ATP = 2-(N(omega)-L-arginino)succinate + AMP + diphosphate + H(+)
- ArgH, Argininosuccinate lyase (COG0165; EC 4.3.2.1): CPRO_RS14315 (WP_066053327.1, 461 aa)
  2-(N(omega)-L-arginino)succinate = fumarate + L-arginine
Not found in this genome: ArgA (COG1246)

Pathway or system: Arginine biosynthesis.
